Organism: Pisum sativum
Source: MapMan bin assignment (PLAZA 5.0)

Genes assigned to this bin (2):
- Psat5g136760
- Psat7g053560

MapMan bin: Carbohydrate metabolism > plastidial glycolysis > phosphoglycerate mutase
Identifier: 3.12.6
Parent bin: Carbohydrate metabolism > plastidial glycolysis
